# RNA degradation - Micromonospora sp. HM134
KEGG pathway mich03018
Organism: Micromonospora sp. HM134 (Prokaryotes > Bacteria > Actinomycetota > Micromonospora)
The steps and any description are KEGG's general ones. This genome's genes are matched to them by orthology.
Class: Genetic Information Processing > Folding, sorting and degradation

Genes
- FJK98_25845: Rne/Rng family ribonuclease [K08300; EC 3.1.26.12]
- FJK98_04755: phosphopyruvate hydratase [K01689; EC 4.2.1.11]
- FJK98_07825: polyribonucleotide nucleotidyltransferase [K00962; EC 2.7.7.8]
- FJK98_16660: DEAD/DEAH box helicase [K05592; EC 5.6.2.7]
- recQ (FJK98_23105): DNA helicase RecQ [K03654; EC 5.6.2.4]
- FJK98_29260: DEAD/DEAH box helicase [K03654; EC 5.6.2.4]
- FJK98_10465: RecQ family ATP-dependent DNA helicase [K03654; EC 5.6.2.4]
- FJK98_26970: transcription termination factor Rho [K03628]
- rny (FJK98_08120): ribonuclease Y [K18682; EC 3.1.-.-]
- FJK98_07885: ribonuclease J [K12574; EC 3.1.-.-]
- dnaK (FJK98_00675): molecular chaperone DnaK [K04043]
- groL (FJK98_29905): chaperonin GroEL [K04077; EC 5.6.1.7]
- groL (FJK98_28435): chaperonin GroEL [K04077; EC 5.6.1.7]
- FJK98_07040: RNA degradosome polyphosphate kinase [K00937; EC 2.7.4.1]
- FJK98_32905: CCA tRNA nucleotidyltransferase [K00970; EC 2.7.7.19]
